A KEGG organism pathway
Organism: Colwellia sp. PAMC 21821 (Prokaryotes > Bacteria > other Gammaproteobacteria > Colwellia)
Genes are placed on KEGG's reference pathway by orthology. The organism may not use every step.

[Reactions]
Propenoyl-CoA <=> 3-Hydroxypropionyl-CoA. 3-Hydroxypropionyl-CoA <=> Propenoyl-CoA + H2O (R03045, EC 4.2.1.17). Catalysed by enoyl-CoA hydratase: A3Q33_04025, A3Q33_18785; 3-hydroxyacyl-CoA dehydrogenase / enoyl-CoA hydratase / 3-hydroxybutyryl-CoA epimerase: fadJ (A3Q33_04095); 3-hydroxyacyl-CoA dehydrogenase / enoyl-CoA hydratase / 3-hydroxybutyryl-CoA epimerase / enoyl-CoA isomerase: fadB (A3Q33_11005).
3-Oxopropanoate => Acetyl-CoA. 3-Oxopropanoate + CoA + NAD+ <=> Acetyl-CoA + CO2 + NADH + H+ (R00705, EC 1.2.1.18, 1.2.1.27). Catalysed by malonate-semialdehyde dehydrogenase (acetylating) / methylmalonate-semialdehyde dehydrogenase: A3Q33_13865.
3-Oxopropanoate => Acetyl-CoA. 3-Oxopropanoate + CoA + NADP+ <=> Acetyl-CoA + CO2 + NADPH + H+ (R00706, EC 1.2.1.18). Catalysed by malonate-semialdehyde dehydrogenase (acetylating) / methylmalonate-semialdehyde dehydrogenase: A3Q33_13865.
3-Oxopropanoate <=> beta-Alanine. L-Alanine + 3-Oxopropanoate <=> Pyruvate + beta-Alanine (R00907, EC 2.6.1.18). Catalysed by beta-alanine--pyruvate transaminase: A3Q33_13860.
beta-Alanine <=> 3-Oxopropanoate. beta-Alanine + 2-Oxoglutarate <=> 3-Oxopropanoate + L-Glutamate (R00908, EC 2.6.1.19). Catalysed by 4-aminobutyrate aminotransferase / (S)-3-amino-2-methylpropionate transaminase / 5-aminovalerate transaminase: A3Q33_13825.
beta-Alanine => Pantothenate. ATP + (R)-Pantoate + beta-Alanine <=> AMP + Diphosphate + Pantothenate (R02473, EC 6.3.2.1). Catalysed by pantoate--beta-alanine ligase: A3Q33_11275.
3-Aminopropanal => beta-Alanine. 3-Aminopropanal + NAD+ + H2O <=> beta-Alanine + NADH + H+ (R00904, EC 1.2.1.3). Catalysed by aldehyde dehydrogenase (NAD+): A3Q33_19475, A3Q33_05695.
4-Aminobutyraldehyde => 4-Aminobutanoate. 4-Aminobutyraldehyde + NAD+ + H2O <=> 4-Aminobutanoate + NADH + H+ (R02549, EC 1.2.1.3). Catalysed by aldehyde dehydrogenase (NAD+): A3Q33_19475, A3Q33_05695.

This pathway is beta-Alanine metabolism - Colwellia sp. PAMC 21821.
KEGG pathway colw00410
Class: Metabolism > Metabolism of other amino acids
